Pathway: Ribosome - Aquifex aeolicus
KEGG pathway aae03010
Organism: Aquifex aeolicus (Prokaryotes > Bacteria > Aquificota > Aquifex)
Projected from a reference pathway through KEGG orthologs, so not all of it need apply to this organism.
Class: Genetic Information Processing > Translation

Genes:
  aq_r03: 16S ribosomal RNA [K01977]
  aq_r04: 16S ribosomal RNA [K01977]
  aq_r02: 23S ribosomal RNA [K01980]
  aq_r05: 23S ribosomal RNA [K01980]
  aq_r01: 5S ribosomal RNA [K01985]
  aq_r06: 5S ribosomal RNA [K01985]
  rpsA (aq_1485): ribosomal protein S01 [K02945]
  rpsB (aq_2007): ribosomal protein S02 [K02967]
  rpsC (aq_017): ribosomal protein S03 [K02982]
  rpsD (aq_072): ribosomal protein S04 [K02986]
  rpsE (aq_1645): ribosomal protein S05 [K02988]
  rpsF (aq_063): ribosomal protein S06 [K02990]
  rpsG1 (aq_1832): ribosomal protein S07 [K02992]
  rpsG2 (aq_734): ribosomal protein S07 [K02992]
  rpsH (aq_1651): ribosomal protein S08 [K02994]
  rpsI (aq_1878): ribosomal protein S09 [K02996]
  rpsJ (aq_008): ribosomal protein S10 [K02946]
  rpsK (aq_073): ribosomal protein S11 [K02948]
  rpsL1 (aq_1834): ribosomal protein S12 [K02950]
  rpsL2 (aq_735): ribosomal protein S12 [K02950]
  rpsM (aq_074): ribosomal protein S13 [K02952]
  rpsN (aq_1651a): ribosomal protein S14 [K02954]
  rpsO (aq_226a): ribosomal protein S15 [K02956]
  rpsP (aq_123): ribosomal protein S16 [K02959]
  rpsQ (aq_020): ribosomal protein S17 [K02961]
  rpsR (aq_064a): ribosomal protein S18 [K02963]
  rpsS (aq_015): ribosomal protein S19 [K02965]
  rpsT (aq_1767): ribosomal protein S20 [K02968]
  rpsU (aq_867a): ribosomal protein S21 [K02970]
  rplA (aq_1935): ribosomal protein L01 [K02863]
  rplB (aq_013): ribosomal protein L02 [K02886]
  rplC (aq_009): ribosomal protein L03 [K02906]
  rplD (aq_011): ribosomal protein L04 [K02926]
  rplE (aq_1652): ribosomal protein L05 [K02931]
  rplF (aq_1649): ribosomal protein L06 [K02933]
  rplI (aq_2042): ribosomal protein L09 [K02939]
  rplJ (aq_1936): ribosomal protein L10 [K02864]
  rplK (aq_1933): ribosomal protein L11 [K02867]
  rplL (aq_1937): ribosomal protein L7/L12 [K02935]
  rplM (aq_1877): ribosomal protein L13 [K02871]
  rplN (aq_1654): ribosomal protein L14 [K02874]
  rplO (aq_1642): ribosomal protein L15 [K02876]
  rplP (aq_018): ribosomal protein L16 [K02878]
  rplQ (aq_069): ribosomal protein L17 [K02879]
  rplR (aq_1648): ribosomal protein L18 [K02881]
  rplS (aq_1954): ribosomal protein L19 [K02884]
  rplT (aq_952): ribosomal protein L20 [K02887]
  rplU (aq_1641a): ribosomal protein L21 [K02888]
  rplV (aq_016a): ribosomal protein L22 [K02890]
  rplW (aq_012): ribosomal protein L23 [K02892]
  rplX (aq_1653): ribosomal protein L24 [K02895]
  rpmA (aq_1773a): ribosomal protein L27 [K02899]
  rpmB (aq_080): ribosomal protein L28 [K02902]
  rpmD (aq_1644): ribosomal protein L30 [K02907]
  rpmF (aq_1102): ribosomal protein L32 [K02911]
  rpmG (aq_1930a): ribosomal protein L33 [K02913]
  rpmH (aq_176): ribosomal protein L34 [K02914]
  rpmI (aq_792a): ribosomal protein L35 [K02916]
  rpmJ (aq_075): ribosomal protein L36 [K02919]
